One subsystem of EMBL GEMs Mycobacterium kansasii ATCC 12478, a genome-scale metabolic model of Mycobacterium kansasii ATCC 12478: 127 reactions and 113 genes.
The model file names no subsystems; reactions are grouped by the subsystem or pathway that their identifiers have in BiGG, VMH, KEGG or MetaCyc, so a group may be only a fragment of its pathway.

- Chorismate + L-Glutamine → 4-amino-4-deoxychorismate + L-Glutamate in the cytosol. 4-amino-4-deoxychorismate synthase (EC 2.6.1.85), encoded by MKAN_RS08205 and MKAN_RS14235.
- 4-amino-4-deoxychorismate → 4-Aminobenzoate + H+ + Pyruvate in the cytosol. 4-aminobenzoate synthase (EC 4.1.3.38), encoded by MKAN_RS10355 or mltG.
- 4-Aminobenzoate + 6-hydroxymethyl-dihydropterin pyrophosphate → Dihydropteroate + Diphosphate in the cytosol. Dihydropteroate synthase (EC 2.5.1.15), encoded by folP or WP_036392806.1.
- ATP + Dihydropteroate + L-Glutamate → ADP + 7,8-Dihydrofolate + H+ + Phosphate in the cytosol. Dihydrofolate synthase (EC 6.3.2.17), encoded by folC.
- 7,8-Dihydrofolate + H+ + NADPH ⇌ NADP+ + 5,6,7,8-Tetrahydrofolate in the cytosol. Dihydrofolate reductase (EC 1.5.1.3), encoded by MKAN_RS23945.
- Glyceraldehyde 3-phosphate + H+ + Pyruvate → CO2 + 1-deoxy-D-xylulose 5-phosphate in the cytosol. 1-deoxy-D-xylulose 5-phosphate synthase (EC 2.2.1.7), encoded by dxs.
- 1-deoxy-D-xylulose 5-phosphate + H+ + NADPH → 2-C-methyl-D-erythritol 4-phosphate + NADP+ in the cytosol. 1-deoxy-D-xylulose reductoisomerase (EC 1.1.1.267), encoded by dxr.
- 2-C-methyl-D-erythritol 4-phosphate + CTP + H+ → 4-(cytidine 5'-diphospho)-2-C-methyl-D-erythritol + Diphosphate in the cytosol. 2-C-methyl-D-erythritol 4-phosphate cytidylyltransferase (EC 2.7.7.60), encoded by ispD.
- 4-(cytidine 5'-diphospho)-2-C-methyl-D-erythritol + ATP → 2-phospho-4-(cytidine 5'-diphospho)-2-C-methyl-D-erythritol + ADP + H+ in the cytosol. 4-(cytidine 5'-diphospho)-2-C-methyl-D-erythritol kinase (EC 2.7.1.148), encoded by WP_036445563.1.
- 2-phospho-4-(cytidine 5'-diphospho)-2-C-methyl-D-erythritol → 2-C-methyl-D-erythritol 2,4-cyclodiphosphate + CMP in the cytosol. 2-C-methyl-D-erythritol 2,4-cyclodiphosphate synthase (EC 4.6.1.12), encoded by ispF.
- 2-C-methyl-D-erythritol 2,4-cyclodiphosphate + NADH → 1-hydroxy-2-methyl-2-(E)-butenyl 4-diphosphate + H2O + NAD+ in the cytosol. 2C-methyl-D-erythritol 2,4 cyclodiphosphate dehydratase, encoded by ispG.
- H+ + 1-hydroxy-2-methyl-2-(E)-butenyl 4-diphosphate + NADH → Dimethylallyl diphosphate + H2O + NAD+ in the cytosol. 1-hydroxy-2-methyl-2-(E)-butenyl 4-diphosphate reductase (dmpp) (EC 1.17.1.2), encoded by MKAN_RS07580 or rpsA.
- Dimethylallyl diphosphate + Isopentenyl diphosphate → Geranyl diphosphate + Diphosphate in the cytosol. Dimethylallyltranstransferase (EC 2.5.1.1), encoded by idsA2 or MKAN_RS10020 or WP_080674278.1.
- Geranyl diphosphate + Isopentenyl diphosphate → Farnesyl diphosphate + Diphosphate in the cytosol. Geranyltranstransferase (EC 2.5.1.10), encoded by idsA2 or MKAN_RS07705 or WP_080674278.1.
- Farnesyl diphosphate + 5 Isopentenyl diphosphate → All-trans-Octaprenyl diphosphate + 5 Diphosphate in the cytosol. Octaprenyl pyrophosphate synthase (EC 2.5.1.90), encoded by grcC1 or WP_080674278.1.
- 1,4-Dihydroxy-2-naphthoate + All-trans-Octaprenyl diphosphate → 2-Demethylmenaquinone 8 + CO2 + H+ + Diphosphate in the cytosol. 1,4-dihydroxy-2-naphthoate octaprenyltransferase, encoded by MKAN_RS17845.
- 2-Demethylmenaquinone 8 + S-Adenosyl-L-methionine → S-Adenosyl-L-homocysteine + H+ + Menaquinone 8 in the cytosol. S-adenosylmethione:2-demethylmenaquinone methyltransferase, encoded by rraA or MKAN_RS25495.
- L-Aspartate + Menaquinone 8 → H+ + Iminoaspartate + Menaquinol 8 in the cytosol. L-aspartate oxidase, encoded by WP_036395452.1.
- Dihydroxyacetone phosphate + Iminoaspartate → 2 H2O + Phosphate + Quinolinate in the cytosol. Quinolinate synthase (EC 2.5.1.72), encoded by nadA.
- 2 H+ + 5-Phospho-alpha-D-ribose 1-diphosphate + Quinolinate → CO2 + Nicotinate D-ribonucleotide + Diphosphate in the cytosol. Nicotinate-nucleotide diphosphorylase (carboxylating) (EC 2.4.2.19), encoded by nadC.
- Isopentenyl diphosphate ⇌ Dimethylallyl diphosphate in the cytosol. Isopentenyl-diphosphate D-isomerase (EC 5.3.3.2), encoded by WP_023367897.1.
- H+ + 1-hydroxy-2-methyl-2-(E)-butenyl 4-diphosphate + NADH → H2O + Isopentenyl diphosphate + NAD+ in the cytosol. 1-hydroxy-2-methyl-2-(E)-butenyl 4-diphosphate reductase (ipdp) (EC 1.17.1.2), encoded by MKAN_RS07580 or rpsA.
- 1-deoxy-D-xylulose 5-phosphate + NAD+ + O-Phospho-4-hydroxy-L-threonine → CO2 + H+ + 2 H2O + NADH + Pyridoxine 5'-phosphate + Phosphate in the cytosol. Pyridoxine 5'-phosphate synthase, no gene assigned.
- O2 + Pyridoxine 5'-phosphate → Hydrogen peroxide + Pyridoxal 5'-phosphate in the cytosol. Pyridoxine 5'-phosphate oxidase (EC 1.4.3.5), encoded by pdxH or WP_042313159.1.
- D-Alanine + Pyridoxal 5'-phosphate → Pyridoxamine 5'-phosphate + Pyruvate in the cytosol. D-alanine transaminase, no gene assigned.
- H2O + O2 + Pyridoxamine 5'-phosphate → Hydrogen peroxide + Ammonium + Pyridoxal 5'-phosphate in the cytosol. Pyridoxamine 5'-phosphate oxidase (EC 1.4.3.5), encoded by pdxH or WP_042313159.1.
- H2O + Pyridoxal 5'-phosphate → Phosphate + Pyridoxal in the cytosol. Pyridoxal 5-phosphate phosphatase (EC 3.1.3.74), encoded by MKAN_RS13595.
- ATP + Pyridoxal → ADP + H+ + Pyridoxal 5'-phosphate in the cytosol. Pyridoxal kinase (EC 2.7.1.35), no gene assigned.
- H2O + Pyridoxine 5'-phosphate → Phosphate + Pyridoxine in the cytosol. Pyridoxine 5-phosphate phosphatase (EC 3.1.3.74), encoded by MKAN_RS13595.
- ATP + L-Cysteine + 1-deoxy-D-xylulose 5-phosphate + L-Tyrosine → 4-Methyl-5-(2-phosphoethyl)-thiazole + L-Alanine + AMP + CO2 + H+ + H2O + Diphosphate + 4-Hydroxy-benzyl alcohol in the cytosol. Thiazole phosphate synthesis, encoded by thiO or WP_036394680.1.
- 2-Methyl-4-amino-5-hydroxymethylpyrimidine diphosphate + 4-Methyl-5-(2-phosphoethyl)-thiazole + H+ → Diphosphate + Thiamin monophosphate in the cytosol. Thiamine-phosphate diphosphorylase (EC 2.5.1.3), encoded by WP_036394763.1.
- ATP + Thiamin monophosphate → ADP + Thiamine diphosphate in the cytosol. Thiamine-phosphate kinase (EC 2.7.4.16), encoded by WP_023372199.1.
- 2-Oxoglutarate + H+ + Thiamine diphosphate → CO2 + Succinate semialdehyde-thiamin diphosphate anion in the cytosol. 2-oxoglutarate decarboxylase (EC 4.1.1.71), encoded by menD.
- Isochorismate + Succinate semialdehyde-thiamin diphosphate anion → 2-Succinyl-6-hydroxy-2,4-cyclohexadiene-1-carboxylate + Pyruvate + Thiamine diphosphate in the cytosol. 2-succinyl-6-hydroxy-2,4-cyclohexadiene 1-carboxylate synthase, encoded by menD.
- 2-Succinyl-6-hydroxy-2,4-cyclohexadiene-1-carboxylate → H2O + O-Succinylbenzoate in the cytosol. O-succinylbenzoate-CoA synthase (EC 4.2.1.113), encoded by WP_023370599.1.
- ATP + CoA + O-Succinylbenzoate → AMP + Diphosphate + O-Succinylbenzoyl-CoA in the cytosol. O-succinylbenzoate-CoA ligase (EC 6.2.1.26), encoded by WP_023370577.1 or MKAN_RS25675.
- O-Succinylbenzoyl-CoA → CoA + 1,4-Dihydroxy-2-naphthoate in the cytosol. Naphthoate synthase (EC 4.1.3.36), encoded by MKAN_RS17935.
- H2O + Thiamine diphosphate → H+ + Phosphate + Thiamin monophosphate in the cytosol. Thiamin pyrophosphatase (EC 3.6.1.15), encoded by MKAN_RS14035.
- ATP + L-Cysteine + L-Glutamate → ADP + Gamma-L-Glutamyl-L-cysteine + H+ + Phosphate in the cytosol. Gamma-glutamylcysteine synthetase (EC 6.3.2.2), encoded by egtA.
- ATP + Gamma-L-Glutamyl-L-cysteine + Glycine → ADP + Reduced glutathione + H+ + Phosphate in the cytosol. Glutathione synthetase (EC 6.3.2.3), no gene assigned.
- Oxidized glutathione + H+ + NADPH ⇌ 2 Reduced glutathione + NADP+ in the cytosol. Glutathione oxidoreductase (EC 1.8.1.7), encoded by mtr.
- ATP + L-Glutamate + TRNA (Glu) → AMP + L-Glutamyl-tRNA(Glu) + Diphosphate in the cytosol. Glutamyl-tRNA synthetase (EC 6.1.1.24), no gene assigned.
- L-Glutamyl-tRNA(Glu) + H+ + NADPH → L-Glutamate 1-semialdehyde + NADP+ + TRNA (Glu) in the cytosol. Glutamyl-tRNA reductase (EC 1.2.1.70), encoded by MKAN_RS17640.
- L-Glutamate 1-semialdehyde ⇌ 5-Amino-4-oxopentanoate in the cytosol. Glutamate-1-semialdehyde aminotransferase (EC 5.4.3.8), encoded by hemL.
- 2 5-Amino-4-oxopentanoate → H+ + 2 H2O + Porphobilinogen in the cytosol. Porphobilinogen synthase (EC 4.2.1.24), encoded by hemB.
- H2O + 4 Porphobilinogen → Hydroxymethylbilane + 4 Ammonium in the cytosol. Hydroxymethylbilane synthase (EC 4.3.1.8), encoded by hemC.
- Hydroxymethylbilane → H2O + Uroporphyrinogen III in the cytosol. Uroporphyrinogen-III synthase (EC 4.2.1.75), encoded by WP_023370474.1.
- 2 S-Adenosyl-L-methionine + Uroporphyrinogen III → 2 S-Adenosyl-L-homocysteine + Dihydrosirohydrochlorin + H+ in the cytosol. Uroporphyrinogen methyltransferase (EC 2.1.1.107), encoded by cobA.
- Dihydrosirohydrochlorin + NAD+ → H+ + NADH + Sirohydrochlorin in the cytosol. Sirohydrochlorin dehydrogenase (NAD) (EC 1.3.1.76), encoded by cobA.
- Fe2+ + Sirohydrochlorin → 3 H+ + Siroheme in the cytosol. Sirohydrochlorin ferrochelatase (EC 4.99.1.4), encoded by cobA.
- Dihydrosirohydrochlorin + NAD+ → H+ + NADH + Sirohydrochlorin 2 in the cytosol. SHCHD3, encoded by cobA.
- 4 H+ + Uroporphyrinogen III → 4 CO2 + Coproporphyrinogen III in the cytosol. Uroporphyrinogen decarboxylase (uroporphyrinogen III) (EC 4.1.1.37), encoded by hemE.
- Coproporphyrinogen III + 2 H+ + O2 → 2 CO2 + 2 H2O + Protoporphyrinogen IX in the cytosol. Coproporphyrinogen oxidase (O2 required) (EC 1.3.3.3), encoded by hemW.
- 1.5 O2 + Protoporphyrinogen IX → 3 H2O + Protoporphyrin in the cytosol. Protoporphyrinogen oxidase (aerobic) (EC 1.3.3.4), encoded by MKAN_RS24380 or WP_080674126.1.
- Fe2+ + Protoporphyrin → 2 H+ + Protoheme in the cytosol. Ferrochelatase (EC 4.99.1.1), encoded by MKAN_RS26005.
- L-Glutamate + 2-Oxo-3-hydroxy-4-phosphobutanoate ⇌ 2-Oxoglutarate + O-Phospho-4-hydroxy-L-threonine in the cytosol. O-Phospho-4-hydroxy-L-threonine:2-oxoglutarate aminotransferase (EC 2.6.1.52), encoded by serC.
- H2O + O-Phospho-4-hydroxy-L-threonine → 4-Hydroxy-L-threonine + Phosphate in the cytosol. 4-Hydroxy-L-threonine synthase (EC 4.2.3.1), encoded by thrC.
- 4-Hydroxy-L-threonine + ATP → ADP + H+ + O-Phospho-4-hydroxy-L-threonine in the cytosol. 4-Hydroxy-L-threonine kinase (EC 2.7.1), no gene assigned.
- 2-Demethylmenaquinol 8 + S-Adenosyl-L-methionine → S-Adenosyl-L-homocysteine + H+ + Menaquinol 8 in the cytosol. S-adenosylmethione:2-demthylmenaquinole methyltransferase (menaquinone 8) (EC 2.1.1.163), encoded by MKAN_RS19045 or WP_023371298.1 or MKAN_RS25495 or MKAN_RS18910.
- L-Aspartate + H+ → Beta-Alanine + CO2 in the cytosol. Aspartate 1-decarboxylase (EC 4.1.1.15), encoded by panD.
- Beta-Alanine + ATP + (R)-Pantoate → AMP + H+ + (R)-Pantothenate + Diphosphate in the cytosol. Pantothenate synthase (EC 6.3.2.1), encoded by panC.
- ATP + (R)-Pantothenate → D-4'-Phosphopantothenate + ADP + H+ in the cytosol. Pantothenate kinase (EC 2.7.1.33), encoded by coaA or MKAN_RS11810.
- D-4'-Phosphopantothenate + CTP + L-Cysteine → N-((R)-4-Phosphopantothenoyl)-L-cysteine + CMP + H+ + Diphosphate in the cytosol. Phosphopantothenate-cysteine ligase (EC 6.3.2.5), encoded by coaBC.
- N-((R)-4-Phosphopantothenoyl)-L-cysteine + H+ → CO2 + Pantetheine 4'-phosphate in the cytosol. Phosphopantothenoylcysteine decarboxylase (EC 4.1.1.36), encoded by coaBC.
- ATP + H+ + Pantetheine 4'-phosphate → Dephospho-CoA + Diphosphate in the cytosol. Pantetheine-phosphate adenylyltransferase (EC 2.7.7.3), encoded by coaD.
- ATP + Dephospho-CoA → ADP + CoA + H+ in the cytosol. Dephospho-CoA kinase (EC 2.7.1.24), encoded by coaE.
- L-Aspartate + Ubiquinone-8 → H+ + Iminoaspartate + Ubiquinol-8 in the cytosol. L-aspartate oxidase, encoded by WP_036395452.1.
- L-Aspartate + Fumarate → H+ + Iminoaspartate + Succinate in the cytosol. L-aspartate oxidase (EC 1.5.99), encoded by MKAN_RS26545 or WP_036395452.1.
- L-Aspartate + O2 → H+ + Hydrogen peroxide + Iminoaspartate in the cytosol. L-aspartate oxidase (EC 1.4.3.16), encoded by WP_036395452.1.
- L-Cysteine + Dethiobiotin → L-Alanine + Biotin + 2 H+ in the cytosol. Biotin synthase (ala-L producing), encoded by WP_042314052.1.
- Dethiobiotin + 2 Sulfur ⇌ Biotin + Hydrogen sulfide in the cytosol. Biotin synthase (EC 2.8.1.6), encoded by WP_042314052.1.
- ATP + Cobinamide + H+ ⇌ Adenosyl cobinamide + Inorganic triphosphate in the cytosol. Cobinamide adenyltransferase (EC 2.5.1.17), encoded by cobO.
- ATP + Cob(I)alamin + H+ ⇌ Adenosylcobalamin + Inorganic triphosphate in the cytosol. Cob(I)alamin adenosyltransferase (EC 2.5.1.17), encoded by cobO.
- ATP + Cobinamide + H2O → Adenosyl cobinamide + Phosphate + Diphosphate in the cytosol. Cobinamide adenyltransferase, no gene assigned.
- ATP + Cob(I)alamin + H2O → Adenosylcobalamin + Phosphate + Diphosphate in the cytosol. Cob(I)alamin adenosyltransferase (EC 2.5.1.17), no gene assigned.
- Chorismate → 4-Hydroxybenzoate + Pyruvate in the cytosol. Chorismate pyruvate lyase (EC 4.1.3.40), encoded by MKAN_RS22850.
- GTP + H2O → Cyclic pyranopterin monophosphate + Diphosphate in the cytosol. Cyclic pyranopterin monophosphate synthase (EC 4.1.99.18), encoded by (moaA and moaC) or (moaC and WP_036395333.1).
- Cyclic pyranopterin monophosphate + Cu2+ + 2 MoaD Protein with thiocarboxylate → 5 H+ + 2 MoaD Protein with carboxylate + Molybdopterin in the cytosol. Molybdopterin synthase, no gene assigned.
- ATP + H+ + MoaD Protein with carboxylate → MoaD Protein with bound AMP + Diphosphate in the cytosol. Molybdopterin synthase sulfurylase, no gene assigned.
- IscS with bound sulfur + MoaD Protein with bound AMP + NADH → AMP + IscS sulfur acceptor protein + MoaD Protein with thiocarboxylate + NAD+ in the cytosol. MoaD sulfuration (nadh, assumed), no gene assigned.
- L-Cysteine + IscS sulfur acceptor protein → L-Alanine + IscS with bound sulfur in the cytosol. ISC Cysteine desulfuration, encoded by MKAN_RS22360.
- ATP + H+ + Molybdopterin → Adenylated molybdopterin + Diphosphate in the cytosol. Molybdopterin adenylyltransferase (EC 2.7.7.75), encoded by MKAN_RS09135.
- Molybdenum cofactor + Adenylated molybdopterin → AMP + Bis-molybdenum cofactor + Cu2+ in the cytosol. Bis-molybdenum cofactor synthase, encoded by glp or moeA.
- Bis-molybdenum cofactor + GTP + H+ → Bis-molybdopterin mono-guanine dinucleotide + Diphosphate in the cytosol. Bis-molybdopterin guanine dinucleotide synthase (single GDP), encoded by mobA.
- Bis-molybdopterin mono-guanine dinucleotide + GTP + H+ → Bis-molybdopterin guanine dinucleotide + Diphosphate in the cytosol. Bis-molybdopterin guanine dinucleotide synthase, encoded by mobA.
- 2 H+ + Molybdate + Adenylated molybdopterin → AMP + Cu2+ + H2O + Molybdenum cofactor in the cytosol. Molybdenum cofactor synthase, encoded by glp or moeA.
- D-Ribulose 5-phosphate → 3,4-dihydroxy-2-butanone 4-phosphate + Formate + H+ in the cytosol. 3,4-Dihydroxy-2-butanone-4-phosphate synthase (EC 4.1.99.12), no gene assigned.
- 4-(1-D-Ribitylamino)-5-aminouracil + 3,4-dihydroxy-2-butanone 4-phosphate → 6,7-Dimethyl-8-(1-D-ribityl)lumazine + 2 H2O + Phosphate in the cytosol. Riboflavin synthase (EC 2.5.1.78), encoded by MKAN_RS25530 and ribH.
- 2 6,7-Dimethyl-8-(1-D-ribityl)lumazine → 4-(1-D-Ribitylamino)-5-aminouracil + Riboflavin in the cytosol. Riboflavin synthase (EC 2.5.1.9), encoded by MKAN_RS25530 and ribH.
- ATP + Riboflavin → ADP + FMN + H+ in the cytosol. Riboflavin kinase (EC 2.7.1.26), encoded by MKAN_RS23810.
- ATP + FMN + H+ → FAD + Diphosphate in the cytosol. FMN adenylyltransferase (EC 2.7.7.2), encoded by MKAN_RS23810.
- FMN + H+ + NADH → Reduced FMN + NAD+ in the cytosol. FMN reductase (EC 1.5.1.42), encoded by WP_080674027.1.
- D-Erythrose 4-phosphate + H2O + NAD+ ⇌ 4-Phospho-D-erythronate + 2 H+ + NADH in the cytosol. Erythrose 4-phosphate dehydrogenase (EC 1.2.1.72), no gene assigned.
- 4-Phospho-D-erythronate + NAD+ ⇌ H+ + NADH + 2-Oxo-3-hydroxy-4-phosphobutanoate in the cytosol. Erythronate 4-phosphate (4per) dehydrogenase (EC 1.1.1.290), no gene assigned.
- FAD + H+ + NADH → FADH2 + NAD+ in the cytosol. FAD reductase (EC 1.5.1.45), encoded by WP_080674181.1.
- ATP + GDP → AMP + H+ + Guanosine 3',5'-bis(diphosphate) in the cytosol. GDP diphosphokinase (EC 2.7.6.5), no gene assigned.
- H2O + Guanosine 3',5'-bis(diphosphate) → GDP + Diphosphate in the cytosol. Guanosine-3',5'-bis(diphosphate) 3'-diphosphatase (EC 3.1.7.2), encoded by MKAN_RS08080.
- GTP + H2O → 2-Amino-4-hydroxy-6-(erythro-1,2,3-trihydroxypropyl)dihydropteridine triphosphate + Formate + H+ in the cytosol. GTP cyclohydrolase I (EC 3.5.4.16), encoded by folE or WP_036395792.1.
- 2-Amino-4-hydroxy-6-(erythro-1,2,3-trihydroxypropyl)dihydropteridine triphosphate + H2O → Dihydroneopterin monophosphate + H+ + Diphosphate in the cytosol. Dihydroneopterin triphosphate pyrophosphatase (EC 3.6.1.67), encoded by MKAN_RS07025 or MKAN_RS18270.
- Dihydroneopterin monophosphate + H2O → Dihydroneopterin + Phosphate in the cytosol. Dihydroneopterin monophosphate dephosphorylase (EC 3.6.1.-), encoded by MKAN_RS18270 or MKAN_RS02730.
- Dihydroneopterin ⇌ 6-hydroxymethyl dihydropterin + Glycolaldehyde in the cytosol. Dihydroneopterin aldolase reversible (EC 4.1.2.25), encoded by folB.
- 6-hydroxymethyl dihydropterin + ATP → 6-hydroxymethyl-dihydropterin pyrophosphate + AMP + H+ in the cytosol. 6-hydroxymethyl-dihydropterin pyrophosphokinase (EC 2.7.6.3), no gene assigned.
- GTP + 3 H2O → 2,5-Diamino-6-(ribosylamino)-4-(3H)-pyrimidinone 5'-phosphate + Formate + 2 H+ + Diphosphate in the cytosol. GTP cyclohydrolase II (25drapp) (EC 3.5.4.25), no gene assigned.
- 2,5-Diamino-6-(ribosylamino)-4-(3H)-pyrimidinone 5'-phosphate + H+ + H2O → 5-Amino-6-(5'-phosphoribosylamino)uracil + Ammonium in the cytosol. Diaminohydroxyphosphoribosylaminopryrimidine deaminase (25drapp) (EC 3.5.4.26), encoded by ribD.
- 5-Amino-6-(5'-phosphoribosylamino)uracil + H+ + NADPH → 5-Amino-6-(5'-phosphoribitylamino)uracil + NADP+ in the cytosol. 5-amino-6-(5-phosphoribosylamino)uracil reductase (EC 1.1.1.193), encoded by MKAN_RS24410.
- 5-Amino-6-(5'-phosphoribitylamino)uracil + H2O → 4-(1-D-Ribitylamino)-5-aminouracil + Phosphate in the cytosol. Pyrimidine phosphatase (EC 3.1.3.-), no gene assigned.
- ATP + GTP → AMP + Guanosine 3'-diphosphate 5'-triphosphate + H+ in the cytosol. GTP diphosphokinase (EC 2.7.6.5), encoded by MKAN_RS08390 or MKAN_RS25025.
- Guanosine 3'-diphosphate 5'-triphosphate + H2O → GTP + Diphosphate in the cytosol. Guanosine 3'-diphosphate 5'-triphosphate 3'-diphosphatase (EC 3.1.7.2), encoded by MKAN_RS08080.
- 4-Amino-5-hydroxymethyl-2-methylpyrimidine + ATP → 4-Amino-2-methyl-5-phosphomethylpyrimidine + ADP + H+ in the cytosol. Hydroxymethylpyrimidine kinase (ATP) (EC 2.7.1.49), encoded by thiD.
- 4-Amino-2-methyl-5-phosphomethylpyrimidine + ATP → 2-Methyl-4-amino-5-hydroxymethylpyrimidine diphosphate + ADP in the cytosol. Phosphomethylpyrimidine kinase (EC 2.7.4.7), encoded by thiD.
- 2-Methyl-4-amino-5-hydroxymethylpyrimidine diphosphate + H2O → 4-Amino-2-methyl-5-phosphomethylpyrimidine + H+ + Phosphate in the cytosol. 2-Methyl-4-amino-5-hydroxymethylpyrimidine diphosphatase, encoded by MKAN_RS14035.
- Chorismate ⇌ Isochorismate in the cytosol. Isochorismate synthase (EC 5.4.4.2), encoded by MKAN_RS20655.
- H2O + Isochorismate → 2,3-Dihydro-2,3-dihydroxybenzoate + Pyruvate in the cytosol. Isochorismatase (EC 3.3.2.1), no gene assigned.
- 2,3-Dihydro-2,3-dihydroxybenzoate + NAD+ ⇌ 2,3-Dihydroxybenzoate + H+ + NADH in the cytosol. 2,3-dihydro-2,3-dihydroxybenzoate dehydrogenase (EC 1.3.1.28), encoded by WP_036395328.1.
- 2,3-Dihydroxybenzoate + ATP + H+ → (2,3-Dihydroxybenzoyl)adenylate + Diphosphate in the cytosol. 2,3-dihydroxybenzoate adenylate synthase (EC 2.7.7.58), encoded by MKAN_RS15080.
- 3 (2,3-Dihydroxybenzoyl)adenylate + 3 L-seryl-AMP → 6 AMP + Enterochelin + 9 H+ in the cytosol. Enterochelin synthase, encoded by MKAN_RS20660 or WP_036392047.1.
- 3-Methyl-2-oxobutanoate + H2O + 5,10-Methylenetetrahydrofolate → 2-Dehydropantoate + 5,6,7,8-Tetrahydrofolate in the cytosol. 3-methyl-2-oxobutanoate hydroxymethyltransferase (EC 2.1.2.11), encoded by panB.
- 2-Dehydropantoate + H+ + NADPH → NADP+ + (R)-Pantoate in the cytosol. 2-dehydropantoate 2-reductase (EC 1.1.1.169), encoded by WP_023373013.1 or MKAN_RS17765.
- H2O + NAD+ → AMP + 2 H+ + NMN in the cytosol. NAD diphosphatase (EC 3.6.1.9), encoded by nudC or ligA.
- ATP + H+ + NMN → NAD+ + Diphosphate in the cytosol. Nicotinamide-nucleotide adenylyltransferase (EC 2.7.7.18), encoded by MKAN_RS14755.
- ATP + NAD+ → ADP + H+ + NADP+ in the cytosol. NAD kinase (EC 2.7.1.23), encoded by MKAN_RS27075.
- H2O + NAD+ → ADPribose + H+ + Nicotinamide in the cytosol. NAD nucleosidase (EC 3.5.1.-), no gene assigned.
- H2O + Nicotinamide → Nicotinate + Ammonium in the cytosol. Nicotinamidase (EC 3.5.1.19), encoded by pncA or WP_023368767.1 or MKAN_RS12300.
- ATP + H2O + Nicotinate + 5-Phospho-alpha-D-ribose 1-diphosphate → ADP + Nicotinate D-ribonucleotide + Phosphate + Diphosphate in the cytosol. Nicotinic acid mononucleotide pyrophosphorylase (EC 6.3.4.21), encoded by WP_023366196.1.
- H2O + NMN → Phosphate + N Ribosylnicotinamide C11H15N2O5 in the extracellular space. Nmn hydrolysis (EC 3.1.3.5), encoded by MKAN_RS10575.
- ATP + N Ribosylnicotinamide C11H15N2O5 → ADP + H+ + NMN in the cytosol. Ribosylnicotinamide kinase (EC 2.7.1.22), encoded by MKAN_RS14755 or MKAN_RS25470.
- ATP + H+ + L-Serine ⇌ Diphosphate + L-seryl-AMP in the cytosol. (L-seryl)adenylate synthase, no gene assigned.

Genes: MKAN_RS14035, thrC, MKAN_RS10355, mltG, MKAN_RS08205, MKAN_RS14235, MKAN_RS19045, WP_023371298.1, MKAN_RS25495, MKAN_RS18910, rraA, MKAN_RS24410, panD, WP_036395452.1, MKAN_RS26545, glp, moeA, mobA, WP_042314052.1, cobO, WP_036445563.1, MKAN_RS22850, moaA, moaC, WP_036395333.1, hemW, WP_036395328.1, MKAN_RS15080, MKAN_RS23945, folC, MKAN_RS17845, folB, ribD, folP, WP_036392806.1, idsA2, MKAN_RS10020, WP_080674278.1, MKAN_RS07580, rpsA, MKAN_RS18270, MKAN_RS02730, MKAN_RS07025, coaE, WP_023373013.1, MKAN_RS17765, dxr, dxs, MKAN_RS20660, WP_036392047.1, WP_080674181.1, MKAN_RS26005, MKAN_RS23810, WP_080674027.1, hemL, MKAN_RS08080, egtA, MKAN_RS17640, MKAN_RS07705, mtr, folE, WP_036395792.1, MKAN_RS08390, MKAN_RS25025, hemC, thiD, MKAN_RS20655, MKAN_RS22360, WP_023367897.1, ispG, ispF, ispD, panB, MKAN_RS09135, nudC, ligA, MKAN_RS27075, WP_023366196.1, MKAN_RS14755, MKAN_RS10575, pncA, WP_023368767.1, MKAN_RS12300, nadC, MKAN_RS17935, grcC1, serC, menD, panC, pdxH, WP_042313159.1, MKAN_RS13595, coaA, MKAN_RS11810, hemB, coaBC, MKAN_RS24380, WP_080674126.1, coaD, nadA, MKAN_RS25530, ribH, MKAN_RS25470, cobA, WP_023370577.1, MKAN_RS25675, WP_023370599.1, thiO, WP_036394680.1, WP_023372199.1, WP_036394763.1, WP_023370474.1, hemE

Subsystem: Cofactor and Prosthetic Group Biosynthesis